# Glyoxylate and dicarboxylate metabolism - Drosophila yakuba
KEGG pathway dya00630
Organism: Drosophila yakuba (Eukaryotes > Animals > Insects > Diptera)
Genes are placed on KEGG's reference pathway by orthology. The organism may not use every step.
Class: Metabolism > Carbohydrate metabolism

Photorespiration (module M00532, partly present):
(1) D-Ribulose 1,5-bisphosphate => 2-Phosphoglycolate + 3-Phospho-D-glycerate. Reaction R03140. No gene is listed for this step.
(2) 2-Phosphoglycolate => Glycolate. 2-Phosphoglycolate + H2O <=> Glycolate + Orthophosphate (R01334, EC 3.1.3.18). Catalysed by phosphoglycolate phosphatase: Dyak_GE14167, Dyak_GE21678, Dyak_GE21679, Dyak_GE22109, Dyak_GE22110.
(3) Glycolate + Oxygen <=> Glyoxylate + Hydrogen peroxide (R00475, EC 1.1.3.15). Catalysed by (S)-2-hydroxy-acid oxidase: Dyak_GE12845.
(4) Hydrogen peroxide => Oxygen. 2 Hydrogen peroxide <=> Oxygen + 2 H2O (R00009, EC 1.11.1.6). Catalysed by catalase: Dyak_GE18791, Dyak_GE19975.
(5) From the product of step 3: Glyoxylate + L-Glutamate => 2-Oxoglutarate + Glycine. Glycine + 2-Oxoglutarate <=> Glyoxylate + L-Glutamate (R00372, EC 2.6.1.44). Catalysed by alanine-glyoxylate transaminase / (R)-3-amino-2-methylpropionate-pyruvate transaminase: Dyak_GE19492; alanine-glyoxylate transaminase / serine-glyoxylate transaminase / serine-pyruvate transaminase: Dyak_Spat (Dyak_GE16753).
Alternative to step 5: Glyoxylate => Glycine. L-Alanine + Glyoxylate <=> Pyruvate + Glycine (R00369, EC 2.6.1.44). Catalysed by alanine-glyoxylate transaminase / (R)-3-amino-2-methylpropionate-pyruvate transaminase: Dyak_GE19492; alanine-glyoxylate transaminase / serine-glyoxylate transaminase / serine-pyruvate transaminase: Dyak_Spat.
(6) Glycine => L-Serine. 5,10-Methylenetetrahydrofolate + Glycine + H2O <=> Tetrahydrofolate + L-Serine (R00945, EC 2.1.2.1). Catalysed by glycine hydroxymethyltransferase: Dyak_GE15684.
(7) L-Serine + Glyoxylate <=> Hydroxypyruvate + Glycine (R00588, EC 2.6.1.45). Catalysed by alanine-glyoxylate transaminase / serine-glyoxylate transaminase / serine-pyruvate transaminase: Dyak_Spat.
(8) Hydroxypyruvate => D-Glycerate. D-Glycerate + NAD+ <=> Hydroxypyruvate + NADH + H+ (R01388, EC 1.1.1.81). Catalysed by glyoxylate/hydroxypyruvate reductase: Dyak_GE10159, Dyak_GE12350, Dyak_GE12351, Dyak_GE12352. Alternatively: D-Glycerate + NADP+ <=> Hydroxypyruvate + NADPH + H+ (R01392, EC 1.1.1.79, 1.1.1.81). Catalysed by glyoxylate/hydroxypyruvate reductase: Dyak_GE10159, Dyak_GE12350, Dyak_GE12351, Dyak_GE12352.
(9) D-Glycerate => 3-Phospho-D-glycerate. Reaction R01514. No gene is listed for this step.
(10) From the product of step 7: Glycine => Ammonia. Glycine + Tetrahydrofolate + NAD+ <=> 5,10-Methylenetetrahydrofolate + Ammonia + CO2 + NADH + H+ (R01221, EC 1.4.1.27). Catalysed by glycine cleavage system P protein (glycine dehydrogenase): Dyak_GE26022; dihydrolipoyl dehydrogenase: Dyak_GE19931; glycine cleavage system T protein (aminomethyltransferase): Dyak_GE18481; glycine cleavage system H protein: Dyak_GE22349, Dyak_GE22960.

Glyoxylate cycle (module M00012, partly present):
(1) Acetyl-CoA + Oxaloacetate <=> Citrate. Citrate + CoA <=> Acetyl-CoA + H2O + Oxaloacetate (R00351, EC 2.3.3.1). Catalysed by citrate synthase: Dyak_GE16750, Dyak_GE24552.
(2) Citrate <=> cis-Aconitate. Citrate <=> cis-Aconitate + H2O (R01325, EC 4.2.1.3). Catalysed by aconitate hydratase: Dyak_GE12902, Dyak_GE24011, Dyak_GE24686, Dyak_GE26070.
(3) cis-Aconitate <=> Isocitrate. Isocitrate <=> cis-Aconitate + H2O (R01900, EC 4.2.1.3). Catalysed by aconitate hydratase: Dyak_GE12902, Dyak_GE24011, Dyak_GE24686, Dyak_GE26070.
(4) Isocitrate => Glyoxylate. Reaction R00479. No gene is listed for this step.
(5) Acetyl-CoA + Glyoxylate => (S)-Malate. Reaction R00472 or R00473 then R10612. No gene is listed for this step.
(6) (S)-Malate <=> Oxaloacetate. (S)-Malate + NAD+ <=> Oxaloacetate + NADH + H+ (R00342, EC 1.1.1.37). Catalysed by malate dehydrogenase: Dyak_GE25998; malate dehydrogenase: Dyak_GE20084, Dyak_GE21938, Dyak_GE25523.

Further reactions:
Acetyl-CoA => Acetoacetyl-CoA. 2 Acetyl-CoA <=> CoA + Acetoacetyl-CoA (R00238, EC 2.3.1.9). Catalysed by acetyl-CoA C-acetyltransferase: Dyak_GE17503, Dyak_GE21141.
Glycolate <=> Glyoxylate. Glycolate + NADP+ <=> Glyoxylate + NADPH + H+ (R00465, EC 1.1.1.79). Catalysed by glyoxylate/hydroxypyruvate reductase: Dyak_GE10159, Dyak_GE12350, Dyak_GE12351, Dyak_GE12352.
L-Glutamate => L-Glutamine. ATP + L-Glutamate + Ammonia <=> ADP + Orthophosphate + L-Glutamine (R00253, EC 6.3.1.2). Catalysed by glutamine synthetase: Dyak_GE15935, Dyak_GE16593.
Hydroxypyruvate <=> 2-Hydroxy-3-oxopropanoate (R01394, EC 5.3.1.22). Catalysed by hydroxypyruvate isomerase: Dyak_Gip (Dyak_GE15402).
D-Glycerate => 2-Phospho-D-glycerate. D-Glycerate + ATP <=> 2-Phospho-D-glycerate + ADP (R08572, EC 2.7.1.165). Catalysed by glycerate 2-kinase: Dyak_GE18155.
Acetate => Acetyl-CoA. ATP + Acetate + CoA <=> AMP + Diphosphate + Acetyl-CoA (R00235, EC 6.2.1.1). Catalysed by acetyl-CoA synthetase: Dyak_GE22350, Dyak_GE22961.
N-Formylderivatives => Formate. L-Formylkynurenine + H2O <=> Formate + L-Kynurenine (R01959, EC 3.5.1.9). Catalysed by arylformamidase: Dyak_GE18436.

Modules complete in this genome:
Glycine cleavage system (M00621)
